EMBL GEMs Bacillus gottheilii FJAT 2394, a genome-scale metabolic model of Bacillus gottheilii FJAT 2394: subsystems with one or two reactions
The model file names no subsystems; reactions are grouped by the subsystem or pathway that their identifiers have in BiGG, VMH, KEGG or MetaCyc, so a group may be only a fragment of its pathway.

1 2 Propanediol Catabolism
1. R Propane 1 2 diol dehydratase
   (R)-Propane-1,2-diol => H2O + Propanal  (cytosol)
2. Methylmalonate-semialdehyde dehydrogenase (propanol), EC 1.2.1.87
   CoA + NAD+ + Propanal <=> H+ + NADH + Propanoyl-CoA  (cytosol)
   Genes: WP_066445418.1

Ubiquinone and other terpenoid-quinone biosynthesis
1. 2 succinyl 6 hydroxy 2 4 cyclohexadiene 1 carboxylate synthase, EC 2.2.1.9, 2.5.1.64, 4.1.1.71
   2-Oxoglutarate + H+ + Isochorismate => 2-Succinyl-6-hydroxy-2,4-cyclohexadiene-1-carboxylate + CO2 + Pyruvate  (cytosol)
   Genes: WP_066442883.1

Tyrosine metabolism
1. 5 carboxymethyl 2 hydroxymuconate delta isomerase, EC 5.3.3.10
   5-Carboxymethyl-2-hydroxymuconate => 5-Carboxy-2-oxohept-3-enedioate  (cytosol)
2. 2-hydroxyhepta-2,4-diene-1,7-dioate isomerase
   2-Hydroxyhepta-2-4-dienedioate <=> 2-Oxohept-3-ene-1,7-dioate  (cytosol)
   Genes: WP_066447683.1

Vitamins & Cofactor Biosynthesis
1. [acyl-carrier-protein] phosphodiesterase, EC 3.1.4.14
   Acyl carrier protein + H2O => Apoprotein + H+ + Pantetheine 4'-phosphate  (cytosol)
   Genes: WP_066450924.1

Vitamins and Cofactor Biosynthesis
1. Acyl Carrier Protein Synthase, EC 3.6.1.-
   CoA + H2O => 2 H+ + Pantetheine 4'-phosphate + Adenosine 3',5'-bisphosphate  (cytosol)
   Genes: WP_066448128.1
2. Phosphopantothenate-cysteine ligase, EC 6.3.2.5
   D-4'-Phosphopantothenate + CTP + L-Cysteine => N-((R)-4-Phosphopantothenoyl)-L-cysteine + CDP + H+ + Phosphate  (cytosol)
   Genes: WP_066446759.1

Propanoate metabolism
1. Acetyl-CoA synthase (propionate), EC 6.2.1.17
   ATP + CoA + Propionate (n-C3:0) => AMP + Propanoyl-CoA + Diphosphate  (cytosol)
   Genes: WP_066442986.1
2. Propionyl-CoA carboxylase, EC 6.4.1.3
   ATP + Bicarbonate + Propanoyl-CoA => ADP + H+ + (S)-Methylmalonyl-CoA + Phosphate  (cytosol)
   Genes: WP_066443845.1 or WP_066446908.1

Alternate Carbon, Butanediol Metabolism
1. Acetoin dehydrogenase
   CoA + NAD+ + R Acetoin => Acetaldehyde + Acetyl-CoA + H+ + NADH  (cytosol)
   Genes: WP_066442983.1 and WP_066442984.1 and WP_066442985.1

Nucleotides
1. Adenylate kinase (d form)
   DAMP + DATP <=> 2 DADP  (cytosol)
   Genes: WP_066441526.1

Purine metabolism (De novo)
1. Phosphoribosylaminoimidazole carboxylase  ATP dependent
   5-amino-1-(5-phospho-D-ribosyl)imidazole + ATP + CO2 + H2O => 5-amino-1-(5-phospho-D-ribosyl)imidazole-4-carboxylate + ADP + 2 H+ + Phosphate  (cytosol)
   Genes: WP_066450384.1 and WP_066451793.1

Stickland Reaction
1. D-alanine transaminase, EC 2.6.1.21
   2-Oxoglutarate + D-Alanine <=> D-Glutamate + Pyruvate  (cytosol)
   Genes: WP_066442957.1

Redox Metabolism
1. Aldehyde dehydrogenase  formaldehyde  NAD, EC 1.2.1.46
   Formaldehyde + H2O + NAD+ => Formate + 2 H+ + NADH  (cytosol)
   Genes: WP_066445181.1

Phenylalanine, tyrosine and tryptophan biosynthesis
1. Anthranilate synthase 2, EC 4.1.3.27
   Chorismate + Ammonium => Anthranilate + H+ + H2O + Pyruvate  (cytosol)
   Genes: WP_066444768.1 and WP_066444771.1

ATP-driven transport
1. L-arginine transport via ABC system, EC 3.6.3.21
   ATP [cytosol] + H2O [cytosol] + L-Arginine [extracellular space] => ADP [cytosol] + L-Arginine [cytosol] + H+ [cytosol] + Phosphate [cytosol]
   Genes: WP_066443829.1 and WP_066443831.1 and WP_066443832.1

Cellulose Metabolism
1. Celluase
   2 H2O + Cellulose (n=6 repeating units) => 3 Cellobiose  (cytosol)

Alternate Carbon and Nitrogen source, Amines and Polyamines Metabolism
1. CHOLINE-SULFATASE-RXN, EC 3.1.6.6
   H2O + Choline sulfate => Choline + H+ + Sulfate  (cytosol)
   Genes: WP_066449378.1

Other Amino Acid Metabolism
1. D amino acid oxidase, EC 1.4.3.3
   D-Alanine + H2O + O2 => Hydrogen peroxide + Ammonium + Pyruvate  (cytosol)
   Genes: WP_066450942.1

Folate biosynthesis
1. Dihydroneopterin aldolase
   Dihydroneopterin => Glycolaldehyde + 2 Amino 4 hydroxy 6 hydroxymethyl 7 8 dihydropteridine  (cytosol)
   Genes: WP_066441669.1
2. Dihydropteroate synthase
   4-Aminobenzoate + 2 Amino 4 hydroxy 6 hydroxymethyl 7 8 dihydropteridine => Dihydropteroate + H2O  (cytosol)
   Genes: WP_066441671.1

Riboflavin metabolism
1. GTP cyclohydrolase II
   GTP + 3 H2O => Formate + 2 H+ + Diphosphate + 2 5 Diamino 6 hydroxy 4 5 phosphoribosylamino pyrimidine  (cytosol)
   Genes: WP_066442862.1
2. Diaminohydroxyphosphoribosylaminopyrimidine deaminase
   H+ + H2O + 2 5 Diamino 6 hydroxy 4 5 phosphoribosylamino pyrimidine => 5-Amino-6-(5'-phosphoribosylamino)uracil + Ammonium  (cytosol)
   Genes: WP_082851808.1

Fatty Acid Metabolism
1. Fatty acid oxidation (octadecanoate)
   ATP + 9 CoA + 8 FAD + 8 H2O + 8 NAD+ + Octadecanoate (n-C18:0) => 9 Acetyl-CoA + AMP + 8 FADH2 + 8 H+ + 8 NADH + Diphosphate  (cytosol)

Fructose and mannose metabolism
1. D Fructose 1 phosphate D glyceraldehyde 3 phosphate lyase, EC 4.1.2.13
   D-Fructose 1-phosphate <=> Dihydroxyacetone phosphate + D-Glyceraldehyde  (cytosol)
   Genes: WP_066442299.1
2. D sorbitol dehydrogenase  D fructose producing, EC 1.1.1.15
   NAD+ + D-Sorbitol => D-Fructose + H+ + NADH  (cytosol)
   Genes: WP_066442919.1 or WP_066449763.1

Methane metabolism
1. Formate dehydrogenase, EC 1.2.1.2
   Formate + NAD+ => CO2 + NADH  (cytosol)
   Genes: WP_066442197.1 and WP_066444912.1

Energy Metabolism
1. Quinon:iron(III) oxidoreductase
   2 Fe3+ [extracellular space] + Ubiquinol [cytosol] => 2 Fe2+ [extracellular space] + 2 H+ [extracellular space] + Ubiquinone [cytosol]

Respiratory chain
1. FRDO, EC 1.18.1.2
   NADP+ + Reduced ferredoxin <=> H+ + NADPH + Oxidized ferredoxin  (cytosol)

Glycine, serine and threonine metabolism
1. Glycine-cleavage complex, EC 1.4.4.2
   Glycine + H+ + Lipoylprotein => CO2 + S Aminomethyldihydrolipoylprotein  (cytosol)
   Genes: WP_066443705.1 and WP_066443708.1

One carbon pool by folate
1. Glycine cleavage complex, EC 2.1.2.10
   5,6,7,8-Tetrahydrofolate + S Aminomethyldihydrolipoylprotein => 5,10-Methylenetetrahydrofolate + Ammonium + Dihydrolipolprotein  (cytosol)
   Genes: WP_066443699.1

Glutamate metabolism
1. Glutamine synthetase, EC 6.3.1.2
   ATP + L-Glutamate + Ammonium => ADP + L-Glutamine + H+ + Phosphate  (cytosol)
   Genes: WP_066446325.1
2. Glutamate dehydrogenase  NAD, EC 1.4.1.4
   L-Glutamate + H2O + NAD+ => 2-Oxoglutarate + H+ + NADH + Ammonium  (cytosol)
   Genes: WP_066444082.1

Glucan Metabolism
1. Glucan hydrolysis by beta-1,4- and beta-1,3 glucosidase
   3 H2O + Beta-1,3/1,4-glucan (Barley, n=4, Glc beta1->3,4 Glc) => 4 D-Glucose  (cytosol)
   Genes: WP_066448563.1
2. Glucan hydrolysis by beta-1,4- and beta-1,3 glucosidase
   5 H2O + Beta-1,3/1,4-glucan (Barley, n=6, Glc beta1->3,4 Glc) => 6 D-Glucose  (cytosol)
   Genes: WP_066448563.1

Glutathione metabolism
1. Glutathione peridoxase, EC 1.11.1.9
   2 Reduced glutathione + Hydrogen peroxide => Oxidized glutathione + 2 H2O  (cytosol)
   Genes: WP_066449275.1

Nitrite metabolism
1. Hydroxylamine reductase, EC 1.7.99.1
   2 H+ + NADH + Hydroxylamine => H2O + NAD+ + Ammonium  (cytosol)
   Genes: WP_066444309.1
2. NTRARz
   Nitrate + Reduced thioredoxin => H2O + Nitrite + Oxidized thioredoxin  (cytosol)

Terpenoid backbone biosynthesis
1. Hydroxymethylglutaryl-CoA lyase, EC 4.1.3.4
   Hydroxymethylglutaryl CoA => Acetoacetate + Acetyl-CoA  (cytosol)
   Genes: WP_066443944.1

Central Metabolism
1. Inositol 2-dehydrogenase, EC 1.1.1.18
   Myo-Inositol + NAD+ => H+ + NADH + 2-Inosose  (cytosol)
   Genes: WP_066450851.1
2. 3-oxoacid CoA-transferase (Succinyl-CoA: acetoacetate), EC 2.8.3.5
   Acetoacetate + Succinyl-CoA => Acetoacetyl-CoA + Succinate  (cytosol)
   Genes: WP_066443946.1 and WP_066443949.1

Channel-type facilitator
1. Potassium transport out via proton antiport
   Potassium [cytosol] + H+ [extracellular space] => H+ [cytosol] + Potassium [extracellular space]
   Genes: WP_066442824.1 or WP_066442825.1 or WP_066442827.1 or WP_066442828.1 or WP_066442829.1 or WP_066442830.1

Laminarine Metabolism
1. Laminaribiase
   H2O + Laminaribiose => 2 D-Glucose  (cytosol)
   Genes: WP_066448563.1

Inositol phosphate metabolism
1. Myo Inositol 1 phosphate synthase, EC 5.5.1.4
   D-Glucose 6-phosphate => 1D-myo-Inositol 1-phosphate  (cytosol)

Inositol Metabolism
1. Methylmalonate-semialdehyde dehydrogenase (malonic semialdehyde), EC 1.2.1.27
   CoA + Malonate semialdehyde + NAD+ => Acetyl-CoA + CO2 + NADH  (cytosol)
   Genes: WP_066445418.1

Wood Ljungadhl Pathway
1. 5,10-methylenetetrahydrofolate reductase (Ferredoxin) Electron bifurcating
   H+ + 5,10-Methylenetetrahydrofolate + 2 NADH + Ferredoxin (oxidized form 4:2) <=> 5-Methyltetrahydrofolate + 2 NAD+ + Ferredoxin (reduced form 4:2)  (cytosol)

Nicotinate and nicotinamide metabolism
1. NAPRTase, EC 2.4.2.11
   H+ + Nicotinate + 5-Phospho-alpha-D-ribose 1-diphosphate => Nicotinate D-ribonucleotide + Diphosphate  (cytosol)
   Genes: WP_066445153.1

Biomass and maintenance functions
1. Nucleoside-triphosphatase (ATP), EC 3.6.4.9
   ATP + H2O => ADP + H+ + Phosphate  (cytosol)
   Genes: WP_066441699.1 or WP_066443461.1 or WP_066446738.1
2. ATP maintenance requirement, EC 3.6.1.15, 3.6.1.3, 3.6.1.5
   ATP + H2O => ADP + H+ + Phosphate  (cytosol)
   Genes: none (spontaneous)

Nitrate Reduction Pathway
1. Nitrite Reductase (hydroxylamine forming)
   5 H+ + Nitrite + 2 Ferredoxin (reduced form 4:2) => H2O + 2 Ferredoxin (oxidized form 4:2) + Hydroxylamine  (cytosol)

Arabinogalactan biosynthesis
1. Rhamnosyltransferase (LPS O16 antigen biosynthesis)
   DTDP-L-rhamnose + Undecaprenyl diphospho N-acetyl-glucosamine => DTDP + H+ + Rhamanosyl-N-acetylglucosamyl-undecaprenyl diphosphate  (cytosol)
   Genes: WP_066442433.1

Gluconeogenesis
1. Pyruvate dehydrogenase (lipoamide), EC 1.2.4.1
   H+ + Pyruvate + Lipoamide => CO2 + S-Acetyldihydrolipoamide  (cytosol)
   Genes: WP_066442923.1
2. Pyruvate dehydrogenase (dihydrolipoamide) reversible, EC 2.3.1.12
   CoA + S-Acetyldihydrolipoamide <=> Acetyl-CoA + Dihydrolipoamide  (cytosol)

NAD Metabolism
1. Purine nucleoside phosphorylase, EC 2.4.2.1
   Phosphate + N Ribosylnicotinamide C11H15N2O5 <=> H+ + Nicotinamide + Alpha-D-Ribose 1-phosphate  (cytosol)
   Genes: WP_066443976.1 or WP_066444594.1

Respiration
1. Polyphosphate kinase
   ATP + Diphosphate => ADP + Inorganic triphosphate  (cytosol)
   Genes: WP_066445953.1

Starch metabolism
1. Pullulane hydrolysis by alpha-1,6 pullulanase and ?
   399 H2O + Pullulan (n=1200 repeat units, alpha-1,4 and alph-1,6 bounds) => 400 Maltotriose  (extracellular space)
   Genes: WP_066451416.1

Raffinose Metabolism
1. Raffinose hydrolyzing enzyme, EC 3.2.1.26
   H2O + Raffinose => D-Fructose + Melibiose  (cytosol)
   Genes: WP_066442008.1

Glycogen and sucrose metabolism
1. Sucrose-phosphate phosphatase, EC 3.1.3.24
   H2O + Sucrose 6-phosphate => Phosphate + Sucrose  (cytosol)

SUCC transport
1. Succinate transport via ABC system
   ATP [cytosol] + H2O [cytosol] + Succinate [extracellular space] => ADP [cytosol] + H+ [cytosol] + Phosphate [cytosol] + Succinate [cytosol]
   Genes: WP_066448116.1

Lipopolysaccharide biosynthesis
1. DTDP-4-dehydrorhamnose reductase, EC 1.1.1.133
   DTDP-L-rhamnose + NADP+ <=> DTDP-4-dehydro-6-deoxy-L-mannose + H+ + NADPH  (cytosol)
   Genes: WP_066442442.1

Glycine, serine, alanine, and threonine metabolism
1. Threonine aldolase, EC 4.1.2.5
   L-Threonine => Acetaldehyde + Glycine  (cytosol)
   Genes: WP_066448577.1

Tryptophan metabolism
1. Tryptophan transaminase, EC 2.6.1.27
   2-Oxoglutarate + L-Tryptophan <=> L-Glutamate + Indolepyruvate  (cytosol)
   Genes: WP_066449199.1 or WP_066450093.1

Aminosugar metabolism
1. UDP-N-acetyl-D-glucosamine 2-epimerase (Hydrolysis), EC 5.1.3.7
   H2O + UDP-N-acetyl-D-glucosamine => N-Acetyl-D-mannosamine + H+ + UDP  (cytosol)
   Genes: WP_066442349.1 or WP_066445803.1

Xylan Metabolism
1. Exo-xylosidase
   2 H2O + Xylotriose <=> 3 D-Xylose  (cytosol)
   Genes: WP_066448563.1
2. Exo-xylosidase
   H2O + Xylobiose <=> 2 D-Xylose  (cytosol)
   Genes: WP_066448563.1